A KEGG organism pathway
Organism: Chlamydotis macqueenii (Macqueen's bustard) (Eukaryotes > Animals > Birds > other Neoaves)
The steps and any description are KEGG's general ones. This genome's genes are matched to them by orthology.

Reactions:
* beta-Carotene => Retinal. beta-Carotene + Oxygen <=> 2 Retinal (R00032, EC 1.13.11.63). Catalysed by beta-carotene 15,15'-dioxygenase: BCO1 (104473010).
* Retinal => Retinoate. Retinal + NAD+ + H2O <=> Retinoate + NADH + H+ (R02123, EC 1.2.1.36). Catalysed by retinal dehydrogenase: ALDH1A3 (104476288), ALDH1A1 (104487392), ALDH1A2 (104477985).
* Retinoate => all-trans-Retinoyl-beta-glucuronide. Retinoate + UDP-glucuronate <=> all-trans-Retinoyl-beta-glucuronide + UDP (R02902, EC 2.4.1.17). Catalysed by glucuronosyltransferase: UGT1A1 (104478524), 104480048, 104480831, 104480832.
* Retinoate => all-trans-18-Hydroxyretinoic acid. Retinoate + [Reduced NADPH---hemoprotein reductase] + Oxygen <=> all-trans-18-Hydroxyretinoic acid + [Oxidized NADPH---hemoprotein reductase] + H2O (R08390, EC 1.14.14.1, 1.14.14.-). Catalysed by cytochrome P450 family 2 subfamily C: 104476783; cytochrome P450 family 3 subfamily A: 104482323, 104477935; cytochrome P450 family 26 subfamily C: CYP26C1 (104479485).
* Retinoate => all-trans-5,6-Epoxyretinoic acid. Retinoate + NADPH + H+ + Oxygen <=> all-trans-5,6-Epoxyretinoic acid + NADP+ + H2O (R08391, EC 1.14.14.1). Catalysed by cytochrome P450 family 3 subfamily A: 104482323, 104477935.
* Retinoate => all-trans-4-Hydroxyretinoic acid. Retinoate + [Reduced NADPH---hemoprotein reductase] + Oxygen <=> all-trans-4-Hydroxyretinoic acid + [Oxidized NADPH---hemoprotein reductase] + H2O (R08392, EC 1.14.14.1, 1.14.14.-). Catalysed by cytochrome P450 family 2 subfamily C: 104476783; cytochrome P450 family 2 subfamily W1: CYP2W1 (104480056), 104480057; cytochrome P450 family 3 subfamily A: 104482323, 104477935; cytochrome P450 family 26 subfamily C: CYP26C1.
* Retinal => Retinoate. Retinal + Oxygen + H2O <=> Retinoate + Hydrogen peroxide (R02125, EC 1.2.3.1). Catalysed by aldehyde oxidase: 104483252, 104483254.
* 11-cis-Retinal <=> 11-cis-Retinol. 11-cis-Retinol + NAD+ <=> 11-cis-Retinal + NADH + H+ (R03048, EC 1.1.1.-). Catalysed by retinol dehydrogenase 10: RDH10 (104482941).
* 11-cis-Retinal <=> 11-cis-Retinol. 11-cis-Retinol + NADP+ <=> 11-cis-Retinal + NADPH + H+ (R08380, EC 1.1.1.-). Catalysed by retinol dehydrogenase 10: RDH10.
* 9-cis-Retinal => 9-cis-Retinoic acid. 9-cis-Retinal + Oxygen + H2O <=> 9-cis-Retinoic acid + Hydrogen peroxide (R08384, EC 1.2.3.1). Catalysed by aldehyde oxidase: 104483252, 104483254.
* 9-cis-Retinal => 9-cis-Retinoic acid. 9-cis-Retinal + NAD+ + H2O <=> 9-cis-Retinoic acid + NADH + H+ (R08385, EC 1.2.1.36). Catalysed by retinal dehydrogenase: ALDH1A3, ALDH1A1, ALDH1A2.
* 9-cis-Retinol <=> 9-cis-Retinal. 9-cis-Retinol + NADP+ <=> 9-cis-Retinal + NADPH + H+ (R08383, EC 1.1.1.-). Catalysed by retinol dehydrogenase 12: 104478777.
* Retinol <=> Retinal. Retinol + NAD+ <=> Retinal + NADH + H+ (R02124, EC 1.1.1.1, 1.1.1.105). Catalysed by S-(hydroxymethyl)glutathione dehydrogenase / alcohol dehydrogenase: ADH5 (104476138); alcohol dehydrogenase 1/7: 104474041, 104482386; all-trans-retinol dehydrogenase (NAD+): SDR16C5 (104473107), 104476462.
* Retinyl ester => Retinol. Retinyl palmitate + H2O <=> Retinol + Hexadecanoic acid (R02368, EC 3.1.1.-). Catalysed by patatin-like phospholipase domain-containing protein 4: PNPLA4 (104484241).
* Retinol => all-trans-13,14-Dihydroretinol. all-trans-13,14-Dihydroretinol + Acceptor <=> Retinol + Reduced acceptor (R07163, EC 1.3.99.23). Catalysed by all-trans-retinol 13,14-reductase: RETSAT (104484660).
* Retinol <=> Retinal. Retinol + NADP+ <=> Retinal + NADPH + H+ (R08379, EC 1.1.1.300, 1.1.1.-). Catalysed by short-chain dehydrogenase/reductase 3: DHRS3 (104483002); retinol dehydrogenase 8: RDH8 (104485938); retinol dehydrogenase 10: RDH10; retinol dehydrogenase 12: 104478777.
* Retinyl ester => 11-cis-Retinol. Retinyl ester + H2O <=> 11-cis-Retinol + Fatty acid (R08388, EC 3.1.1.64). Catalysed by retinoid isomerohydrolase / lutein isomerase: RPE65 (104485055).
* Retinol => all-trans-3,4-Didehydroretinol. Retinol + 2 Reduced adrenal ferredoxin + 2 H+ + Oxygen <=> all-trans-3,4-Didehydroretinol + 2 Oxidized adrenal ferredoxin + 2 H2O (R11952, EC 1.14.19.53). Catalysed by all-trans-retinol 3,4-desaturase: CYP27C1 (104477361).

Name of this pathway: Retinol metabolism - Chlamydotis macqueenii (Macqueen's bustard)
KEGG pathway cmac00830
Class: Metabolism > Metabolism of cofactors and vitamins
